Biotin biosynthesis in Kosmotoga pacifica

Class: Cofactor biosynthesis. Proteins placed by automatic annotation (unreviewed entries).

Member: 8-amino-7-oxononanoate synthase (EC 2.3.1.47). Genes: IX53_01445 (A0A0G2Z9F2)
  6-carboxyhexanoyl-[ACP] + L-alanine + H(+) = (8S)-8-amino-7-oxononanoate + holo-[ACP] + CO2 [RHEA:42288]
